Organism: Collybiopsis confluens. Proteins placed by automatic annotation (unreviewed entries).

Sub-pathway: L-leucine from 3-methyl-2-oxobutanoate
Step 2 of 4: 3-isopropylmalate dehydratase (EC 4.2.1.33). Genes: D9757_010108 (A0A8H5GM74), D9757_000197 (A0A8H5I2G4)
  (2R,3S)-3-isopropylmalate = (2S)-2-isopropylmalate [RHEA:32287]
Step 3 of 4: 3-isopropylmalate dehydrogenase (EC 1.1.1.85). Genes: D9757_001313 (A0A8H5I0X1)
  (2R,3S)-3-isopropylmalate + NAD(+) = 4-methyl-2-oxopentanoate + CO2 + NADH [RHEA:32271]

Pathway: L-leucine biosynthesis (amino-acid biosynthesis) in Collybiopsis confluens.
